Organism: Olea europaea
Source: MapMan bin assignment (PLAZA 5.0)

Subunit alpha (1):
Oeu042831.1

Subunit beta (1):
Oeu007292.2

MapMan bin: Amino acid metabolism > degradation > branched-chain amino acid > leucine > methylcrotonoyl-CoA carboxylase heterodimer
Identifier: 4.2.7.5.1
Parent bin: Amino acid metabolism > degradation > branched-chain amino acid > leucine
Child terms with annotated genes: Amino acid metabolism > degradation > branched-chain amino acid > leucine > methylcrotonoyl-CoA carboxylase heterodimer > subunit alpha (1); Amino acid metabolism > degradation > branched-chain amino acid > leucine > methylcrotonoyl-CoA carboxylase heterodimer > subunit beta (1)
